Pentose phosphate pathway in Phormidesmis priestleyi ULC007

Class: Carbohydrate degradation. Proteins placed by automatic annotation (unreviewed entries).

Sub-pathway: D-ribose 5-phosphate from D-ribulose 5-phosphate (non-oxidative stage)
Step 1 of 1: ribose-5-phosphate isomerase (EC 5.3.1.6). Genes: rpiA (C7B65_18090, A0A2T1DAS5)
  aldehydo-D-ribose 5-phosphate = D-ribulose 5-phosphate [RHEA:14657]

Sub-pathway: D-glyceraldehyde 3-phosphate and beta-D-fructose 6-phosphate from D-ribose 5-phosphate and D-xylulose 5-phosphate (non-oxidative stage)
Step 2 of 3: transaldolase (EC 2.2.1.2). Genes: tal (C7B65_22120, A0A2T1D729)
  D-sedoheptulose 7-phosphate + D-glyceraldehyde 3-phosphate = D-erythrose 4-phosphate + beta-D-fructose 6-phosphate [RHEA:17053]

Sub-pathway: D-ribulose 5-phosphate from D-glucose 6-phosphate (oxidative stage)
Step 1 of 3: glucose-6-phosphate dehydrogenase (NADP(+)) (EC 1.1.1.49); glucose-6-phosphate dehydrogenase [NAD(P)(+)] (EC 1.1.1.363). Genes: zwf (C7B65_22125, A0A2T1D7B0)
  D-glucose 6-phosphate + NADP(+) = 6-phospho-D-glucono-1,5-lactone + NADPH + H(+) [RHEA:15841]
Step 2 of 3: 6-phosphogluconolactonase (EC 3.1.1.31). Genes: pgl (C7B65_13155, A0A2T1DEM4)
  6-phospho-D-glucono-1,5-lactone + H2O = 6-phospho-D-gluconate + H(+) [RHEA:12556]
Step 3 of 3: phosphogluconate dehydrogenase (NADP(+)-dependent, decarboxylating) (EC 1.1.1.44). Genes: C7B65_22025 (A0A2T1D781)
  6-phospho-D-gluconate + NADP(+) = D-ribulose 5-phosphate + CO2 + NADPH [RHEA:10116]
